16bestgem Fragilariopsis cylindrus: glyoxylate assimilation
Organism: Fragilariopsis cylindrus
4 reactions and 18 genes.

1. 3-hydroxypropionate dehydrogenase (NADP+)
   3-oxopropanoate + NADPH + H+ → 3-hydroxypropanoate + NADP+  (cytosol)
   Genes: FRACYDRAFT_143055

2. putative carbonic anhydrase
   hydrogencarbonate + H+ ⇌ CO2 + H2O  (cytosol)
   Genes: (FRACYDRAFT_270577) or (FRACYDRAFT_260956) or (FRACYDRAFT_262982) or (FRACYDRAFT_276598 and FRACYDRAFT_264494) or (FRACYDRAFT_264424)

3. biotin carboxylase
   hydrogencarbonate + a [biotin carboxyl-carrier-protein dimer]-N6-biotinyl-L-lysine + ATP → phosphate + a [carboxyl-carrier protein dimer]-N6-carboxybiotinyl-L-lysine + ADP + H+  (cytosol)
   Genes: (FRACYDRAFT_274583) or (FRACYDRAFT_145710) or (FRACYDRAFT_208373 and FRACYDRAFT_227821) or (FRACYDRAFT_274583 and FRACYDRAFT_145710) or (FRACYDRAFT_136622) or (FRACYDRAFT_183259 and FRACYDRAFT_186955)

4. acetyl-CoA carboxylase
   acetyl-CoA + a [carboxyl-carrier protein dimer]-N6-carboxybiotinyl-L-lysine → malonyl-CoA + a [biotin carboxyl-carrier-protein dimer]-N6-biotinyl-L-lysine  (cytosol)
   Genes: (FRACYDRAFT_274583) or (FRACYDRAFT_167310) or (FRACYDRAFT_232600) or (FRACYDRAFT_208373 and FRACYDRAFT_227821) or (FRACYDRAFT_145710) or (FRACYDRAFT_188271) or (FRACYDRAFT_274583 and FRACYDRAFT_145710) or (FRACYDRAFT_179519)